# Protein export - Peptostreptococcaceae bacterium oral taxon 929
KEGG pathway pbq03060
Organism: Peptostreptococcaceae bacterium oral taxon 929 (Prokaryotes > Bacteria > Clostridia > unclassified Peptostreptococcaceae)
Derived from the reference map by orthology, which does not show that the pathway is active here.
Only part of this genome's gene assignments is listed here.
Class: Genetic Information Processing > Folding, sorting and degradation

## Genes
- ffs (C3V37_04760): signal recognition particle 4.5S RNA [K01983]
- C3V37_05470: preprotein translocase subunit SecA [K03070; EC 7.4.2.8]
- secD (C3V37_07815): preprotein translocase subunit SecD [K03072]
- secE (C3V37_06855): preprotein translocase subunit SecE [K03073]
- secF (C3V37_07820): preprotein translocase subunit SecF [K03074]
- secG (C3V37_07650): preprotein translocase subunit SecG [K03075]
- lepB (C3V37_07735): signal peptidase I [K03100; EC 3.4.21.89]
- lspA (C3V37_02085): signal peptidase II [K03101; EC 3.4.23.36]
- C3V37_01865: signal recognition particle protein [K03106; EC 3.6.5.4]
- yajC (C3V37_01495): preprotein translocase subunit YajC [K03210]
- C3V37_05195: protein translocase component YidC [K03217]
